Pinene, camphor and geraniol degradation - Shigella dysenteriae 1617 (serotype 1)
KEGG pathway sdz00907
Organism: Shigella dysenteriae 1617 (serotype 1) (Prokaryotes > Bacteria > Enterobacteria > Shigella)
Projected from a reference pathway through KEGG orthologs, so not all of it need apply to this organism.
Class: Metabolism > Metabolism of terpenoids and polyketides

Reactions
- 7-Methyl-3-oxo-6-octenoyl-CoA => 5-Methylhex-4-enoyl-CoA. 7-Methyl-3-oxo-6-octenoyl-CoA + CoA <=> 5-Methylhex-4-enoyl-CoA + Acetyl-CoA (R08091, EC 2.3.1.16). Catalysed by acetyl-CoA acyltransferase: Asd1617_03418, Asd1617_05123.
- (2E)-5-Methylhexa-2,4-dienoyl-CoA => 3-Hydroxy-5-methylhex-4-enoyl-CoA. (2E)-5-Methylhexa-2,4-dienoyl-CoA + H2O <=> 3-Hydroxy-5-methylhex-4-enoyl-CoA (R08093, EC 4.2.1.17). Catalysed by 3-hydroxyacyl-CoA dehydrogenase / enoyl-CoA hydratase / 3-hydroxybutyryl-CoA epimerase: Asd1617_03417; 3-hydroxyacyl-CoA dehydrogenase / enoyl-CoA hydratase / 3-hydroxybutyryl-CoA epimerase / enoyl-CoA isomerase: Asd1617_05122.
- 3-Hydroxy-5-methylhex-4-enoyl-CoA => 5-Methyl-3-oxo-4-hexenoyl-CoA. 3-Hydroxy-5-methylhex-4-enoyl-CoA + NAD+ <=> 5-Methyl-3-oxo-4-hexenoyl-CoA + NADH + H+ (R08094, EC 1.1.1.35). Catalysed by 3-hydroxyacyl-CoA dehydrogenase / enoyl-CoA hydratase / 3-hydroxybutyryl-CoA epimerase: Asd1617_03417; 3-hydroxyacyl-CoA dehydrogenase / enoyl-CoA hydratase / 3-hydroxybutyryl-CoA epimerase / enoyl-CoA isomerase: Asd1617_05122.
- 5-Methyl-3-oxo-4-hexenoyl-CoA => 3-Methylcrotonyl-CoA. 5-Methyl-3-oxo-4-hexenoyl-CoA + CoA <=> 3-Methylcrotonyl-CoA + Acetyl-CoA (R08095, EC 2.3.1.16). Catalysed by acetyl-CoA acyltransferase: Asd1617_03418, Asd1617_05123.
- cis-2-Methyl-5-isopropylhexa-2,5-dienoyl-CoA => 3-Hydroxy-2,6-dimethyl-5-methylene-heptanoyl-CoA. cis-2-Methyl-5-isopropylhexa-2,5-dienoyl-CoA + H2O <=> 3-Hydroxy-2,6-dimethyl-5-methylene-heptanoyl-CoA (R06411, EC 4.2.1.17). Catalysed by 3-hydroxyacyl-CoA dehydrogenase / enoyl-CoA hydratase / 3-hydroxybutyryl-CoA epimerase: Asd1617_03417; 3-hydroxyacyl-CoA dehydrogenase / enoyl-CoA hydratase / 3-hydroxybutyryl-CoA epimerase / enoyl-CoA isomerase: Asd1617_05122.
- trans-2-Methyl-5-isopropylhexa-2,5-dienoyl-CoA => 3-Hydroxy-2,6-dimethyl-5-methylene-heptanoyl-CoA. trans-2-Methyl-5-isopropylhexa-2,5-dienoyl-CoA + H2O <=> 3-Hydroxy-2,6-dimethyl-5-methylene-heptanoyl-CoA (R06412, EC 4.2.1.17). Catalysed by 3-hydroxyacyl-CoA dehydrogenase / enoyl-CoA hydratase / 3-hydroxybutyryl-CoA epimerase: Asd1617_03417; 3-hydroxyacyl-CoA dehydrogenase / enoyl-CoA hydratase / 3-hydroxybutyryl-CoA epimerase / enoyl-CoA isomerase: Asd1617_05122.
